Organism: Sorghum bicolor
Source: MapMan bin assignment (PLAZA 5.0)

Genes assigned to this bin (1):
- LOC8063067 (origin of replication complex subunit 4)

MapMan bin: Cell cycle organisation > DNA replication > preinitiation > origin recognition complex > component ORC4
Identifier: 13.2.1.1.4
Parent bin: Cell cycle organisation > DNA replication > preinitiation > origin recognition complex
